Nutrient uptake > metal homeostasis > copper > regulation > bHLH-Ib-class iron/copper homeostasis regulator
Citrus clementina, MapMan bin assignment (PLAZA 5.0)

Identifier: 25.4.3.1.3
Parent bin: Nutrient uptake > metal homeostasis > copper > regulation

Genes assigned to this bin (2):
- LOC18033443 (uncharacterized LOC18033443)
- LOC18042029 (transcription factor bHLH160)
